Fanconi anemia pathway - Penaeus chinensis (fleshy prawn)
KEGG pathway pchn03460
Organism: Penaeus chinensis (fleshy prawn) (Eukaryotes > Animals > other Arthropods > Crustaceans)
The steps and any description are KEGG's general ones. This genome's genes are matched to them by orthology.
Class: Genetic Information Processing > Replication and repair

The Fanconi anemia pathway is required for the efficient repair of damaged DNA, especially interstrand cross-links (ICLs). DNA ICL is directly recognized by FANCM and associated proteins, that recruit the FA core complex. The FA core complex monoubiquitinates FANCD2 and FANCI. The monoubiquitinated FANCD2/FANCI becomes an active form and interacts with a series of DNA repair proteins and facilitates downstream repair pathways. Fanconi anemia is caused by mutations in one of at least 13 FA genes and is characterized by congenital growth abnormalities, bone marrow failure and cancer predisposition.

Interactions and regulation (reference wiring, genes placed by orthology):
- Key: -> activation, -| inhibition, => induced expression, =| repressed expression, --- binding, -+- dissociation, ..> indirect effect, -/- lost interaction, ... state change.
- The complex of 125035129 [ATRIP] + mei-41 phosphorylates Fancm, 125036506 [FANCA], 125038472 [FANCG] and FANCI
- Fancm --- 125025186 [FAAP24]; 125039712 [APITD1]/125043880 [STRA13]
- mei-41 phosphorylates 125035867 [BRCA1]
- 125036473 [WDR48] -| Fancl
- The complex of Fancm + 125038472 [FANCG] + Fancl + 125036506 [FANCA] + 125027855 [UBE2T] + 125039712 [APITD1]/125043880 [STRA13] + 125025186 [FAAP24] + 125027348 [HES1]/125043820 [HES1] ubiquitinates FANCI and Fancd2
- Fancd2 -> 125035790 [BRCA2]; 125047072 [FAN1]
- 125035790 [BRCA2] -> spn-A
- 125047072 [FAN1] -> the complex of Mlh1 + Pms2
- the complex of Blm + 125043031 [RMI1] + 125032744 [RMI2] + Top3beta/125045656 [TOP3] --- Fancm; RpA-70/RPA2/125041767 [RPA3]
- 125035790 [BRCA2] -> 125028172 [RAD51L2]

Genes:
- 125035129: uncharacterized protein LOC125035129 [K10905]
- mei-41 (125047629): serine/threonine-protein kinase ATR-like [K06640; EC 2.7.11.1]
- Fancm (125032872): uncharacterized protein LOC125032872 [K10896]
- 125025186: Fanconi anemia core complex-associated protein 24-like [K10898]
- 125039712: centromere protein S-like [K11511]
- 125043880: centromere protein X-like [K15360]
- 125027348: transcription factor HES-1-like [K06054]
- 125043820: transcription factor HES-1-like [K06054]
- 125036506: uncharacterized protein LOC125036506 [K10888]
- 125038472: uncharacterized protein LOC125038472 [K10894]
- Fancl (125034261): E3 ubiquitin-protein ligase FANCL-like isoform X1 [K10606; EC 2.3.2.27]
- 125036473: WD repeat-containing protein 48-like [K15361]
- 125027855: ubiquitin-conjugating enzyme E2 T-like [K13960; EC 2.3.2.23]
- FANCI (125028262): Fanconi anemia group I protein-like [K10895]
- Fancd2 (125034662): LOW QUALITY PROTEIN: Fanconi anemia group D2 protein-like [K10891]
- 125035790: breast cancer type 2 susceptibility protein homolog [K08775]
- 125028172: DNA repair protein RAD51 homolog 3-like [K10870]
- spn-A (125037790): DNA repair protein RAD51 homolog A-like [K04482]
- 125035867: breast cancer type 1 susceptibility protein homolog [K10605; EC 2.3.2.27]
- 125047072: LOW QUALITY PROTEIN: fanconi-associated nuclease 1-like [K15363; EC 3.1.21.-, 3.1.4.1]
- Mlh1 (125039526): LOW QUALITY PROTEIN: DNA mismatch repair protein Mlh1-like [K08734]
- Pms2 (125039477): mismatch repair endonuclease PMS2-like isoform X1 [K10858]
- 125031545: DNA repair protein REV1-like [K03515; EC 2.7.7.-]
- 125032096: mucin-4-like [K02350; EC 2.7.7.7]
- 125032099: DNA polymerase zeta catalytic subunit-like [K02350; EC 2.7.7.7]
- 125027062: DNA polymerase eta-like [K03509; EC 2.7.7.7]
- 125047022: DNA polymerase iota-like [K03510; EC 2.7.7.7]
- 125025657: DNA polymerase kappa-like [K03511; EC 2.7.7.7]
- 125043031: recQ-mediated genome instability protein 1-like [K10990]
- 125032744: recQ-mediated genome instability protein 2-like [K15365]
- Top3beta (125032800): DNA topoisomerase 3-beta-1-like [K03165; EC 5.6.2.1]
- 125045656: DNA topoisomerase 3-alpha-like [K03165; EC 5.6.2.1]
- Blm (125029433): Bloom syndrome protein-like isoform X1 [K10901; EC 5.6.2.4]
- RpA-70 (125029081): replication protein A 70 kDa DNA-binding subunit-like isoform X1 [K07466]
- RPA2 (125039801): replication protein A 32 kDa subunit-like [K10739]
- 125041767: replication protein A 14 kDa subunit-like [K10740]
- mus81 (125046187): crossover junction endonuclease MUS81-like isoform X1 [K08991; EC 3.1.22.-]
- mms4 (125041845): crossover junction endonuclease EME1-like [K10882; EC 3.1.22.-]
- mei-9 (125042700): DNA repair endonuclease XPF-like [K10848; EC 3.1.-.-]
- Ercc1 (125047655): DNA excision repair protein ERCC-1-like isoform X1 [K10849]
- slx1 (125028949): structure-specific endonuclease subunit slx1-like [K15078; EC 3.6.1.-]
- 125044265: uncharacterized protein LOC125044265 [K10484]
